# Ether lipid metabolism - Novilysobacter luteus
KEGG pathway llz00565
Organism: Novilysobacter luteus (Prokaryotes > Bacteria > other Gammaproteobacteria > Novilysobacter)
Derived from the reference map by orthology, which does not show that the pathway is active here.
Class: Metabolism > Lipid metabolism

Reactions:
- O-1-Alk-1-enyl-2-acyl-sn-glycero-3-phosphoethanolamine => 1-(1-Alkenyl)-sn-glycero-3-phosphoethanolamine. O-1-Alk-1-enyl-2-acyl-sn-glycero-3-phosphoethanolamine + H2O <=> 1-(1-Alkenyl)-sn-glycero-3-phosphoethanolamine + Carboxylate (R07379, EC 3.1.1.4). Catalysed by phospholipase A1/A2: LYB30171_01250.
- 1-Radyl-2-acyl-sn-glycero-3-phosphocholine => 1-Organyl-2-lyso-sn-glycero-3-phosphocholine. 1-Radyl-2-acyl-sn-glycero-3-phosphocholine + H2O <=> 1-Organyl-2-lyso-sn-glycero-3-phosphocholine + Carboxylate (R07387, EC 3.1.1.4). Catalysed by phospholipase A1/A2: LYB30171_01250.
